# Aminoacyl-tRNA biosynthesis - Pedobacter paludisoli MW01-1-1
KEGG pathway pedm00970
Organism: Pedobacter paludisoli MW01-1-1 (Prokaryotes > Bacteria > Bacteroidota > Sphingobacteriales)
Derived from the reference map by orthology, which does not show that the pathway is active here.
Only part of this genome's gene assignments is listed here.
Class: Genetic Information Processing > Translation

[Reactions]
L-Tyrosine => L-Tyrosyl-tRNA(Tyr). ATP + L-Tyrosine + tRNA(Tyr) <=> AMP + Diphosphate + L-Tyrosyl-tRNA(Tyr) (R02918, EC 6.1.1.1). Catalysed by tyrosyl-tRNA synthetase: tyrS (ACJVDK_18595).
L-Asparagine => L-Asparaginyl-tRNA(Asn). ATP + L-Asparagine + tRNA(Asn) <=> AMP + Diphosphate + L-Asparaginyl-tRNA(Asn) (R03648, EC 6.1.1.22). Catalysed by asparaginyl-tRNA synthetase: asnS (ACJVDK_02045).
L-Proline => L-Prolyl-tRNA(Pro). ATP + L-Proline + tRNA(Pro) <=> AMP + Diphosphate + L-Prolyl-tRNA(Pro) (R03661, EC 6.1.1.15). Catalysed by prolyl-tRNA synthetase: proS (ACJVDK_05785).
L-Serine => L-Seryl-tRNA(Ser). ATP + L-Serine + tRNA(Ser) <=> AMP + Diphosphate + L-Seryl-tRNA(Ser) (R03662, EC 6.1.1.11). Catalysed by seryl-tRNA synthetase: serS (ACJVDK_10495).
L-Tryptophan => L-Tryptophanyl-tRNA(Trp). ATP + L-Tryptophan + tRNA(Trp) <=> AMP + Diphosphate + L-Tryptophanyl-tRNA(Trp) (R03664, EC 6.1.1.2). Catalysed by tryptophanyl-tRNA synthetase: trpS (ACJVDK_04100).
L-Glutamate => L-Glutamyl-tRNA(Glu). tRNA(Glu) + L-Glutamate + ATP <=> L-Glutamyl-tRNA(Glu) + Diphosphate + AMP (R05578, EC 6.1.1.17). Catalysed by glutamyl-tRNA synthetase: gltX (ACJVDK_14025).
L-Serine => L-Seryl-tRNA(Sec). ATP + L-Serine + tRNA(Sec) <=> AMP + Diphosphate + L-Seryl-tRNA(Sec) (R08218, EC 6.1.1.11). Catalysed by seryl-tRNA synthetase: serS.
